Phytohormone action > auxin > perception and signal transduction > transcriptional co-repressor (TPL/TPR)
Oropetium thomaeum, MapMan bin assignment (PLAZA 5.0)

Identifier: 11.2.2.3
Parent bin: Phytohormone action > auxin > perception and signal transduction

Genes assigned to this bin (3):
- Ot_Chr3_g09739
- Ot_Chr4_g00731
- Ot_Chr9_g23185
